Pathway: D-Amino acid metabolism - Arachis duranensis
KEGG pathway adu00470
Organism: Arachis duranensis (Eukaryotes > Plants > Eudicots > Pea family)
Projected from a reference pathway through KEGG orthologs, so not all of it need apply to this organism.
Only part of this genome's gene assignments is listed here.
Class: Metabolism > Metabolism of other amino acids

Reactions:
- L-Serine <=> D-Serine (R00589, EC 5.1.1.18). Catalysed by serine racemase: 107479977.
- D-Cysteine => Pyruvate. D-Cysteine + H2O <=> Hydrogen sulfide + Ammonia + Pyruvate (R01874, EC 4.4.1.15). Catalysed by D-cysteine desulfhydrase: 107469008, 107474401.
- LL-2,6-Diaminoheptanedioate <=> meso-2,6-Diaminoheptanedioate (R02735, EC 5.1.1.7). Catalysed by diaminopimelate epimerase: 107493300.
- meso-2,6-Diaminoheptanedioate => L-Lysine. meso-2,6-Diaminoheptanedioate <=> L-Lysine + CO2 (R00451, EC 4.1.1.20). Catalysed by diaminopimelate decarboxylase: 107471193.
